Organism: Methanohalophilus euhalobius. Proteins placed by automatic annotation (unreviewed entries).

Other members. Genes: SAMN06295989_10667 (A0A285G2W3)

Pathway: Fe-Mo cofactor biosynthesis (cofactor biosynthesis) in Methanohalophilus euhalobius.
